DTTP biosynthesis in Periconia macrospinosa

Class: Pyrimidine metabolism. Proteins placed by automatic annotation (unreviewed entries).

Member: thymidylate synthase (EC 2.1.1.45). Genes: DM02DRAFT_617159 (A0A2V1DEN0)
  dUMP + (6R)-5,10-methylene-5,6,7,8-tetrahydrofolate = 7,8-dihydrofolate + dTMP [RHEA:12104]
